One subsystem of AGORA2 Acetivibrio cellulolyticus CD2, a genome-scale metabolic model of Acetivibrio cellulolyticus CD2, version 2.01: 4 reactions and 4 genes.

reaction | equation | compartment | EC | gene rule | PMID
Adenine Phosphoribosyltransferase | Adenine + 5-Phospho-alpha-D-ribose 1-diphosphate => AMP + Diphosphate | cytosol | 2.4.2.7, 2.4.2.8 | ACECE_RS0213235 | -
Guanine Phosphoribosyltransferase | Guanine + 5-Phospho-alpha-D-ribose 1-diphosphate => GMP + Diphosphate | cytosol | 2.4.2.22, 2.4.2.7, 2.4.2.8 | ACECE_RS0210695 | -
Hypoxanthine Phosphoribosyltransferase (Hypoxanthine) | Hypoxanthine + 5-Phospho-alpha-D-ribose 1-diphosphate => IMP + Diphosphate | cytosol | 2.4.2.8 | ACECE_RS0210695 | -
uracil phosphoribosyltransferase | 5-Phospho-alpha-D-ribose 1-diphosphate + uracil => Diphosphate + UMP | cytosol | 2.4.2.9 | ACECE_RS0224155 and (ACECE_RS0207795 or ACECE_RS0224155) | -

Subsystem: Nucleotide salvage pathway